Pathway: Viral life cycle - HIV-1 - Andrographis paniculata
KEGG pathway apan03250
Organism: Andrographis paniculata (Eukaryotes > Plants > Eudicots > Acanthus family)
The steps and any description are KEGG's general ones. This genome's genes are matched to them by orthology.
Class: Genetic Information Processing > Information processing in viruses

[Interactions and regulation (reference wiring, genes placed by orthology)]
  127241727 [TRPO3]/127257818 [TRPO3] binds 127245475 [CPSF6_7]/127247502 [CPSF6_7]/127249736 [CPSF6_7].
  127245475 [CPSF6_7]/127247502 [CPSF6_7]/127249736 [CPSF6_7] binds 127241727 [TRPO3]/127257818 [TRPO3].
  127243363 [RAN]/127255453 [RAN] binds 127256184 [XPO1].

[Genes]
  127244085: uncharacterized protein LOC127244085 isoform X1 [K22544; EC 3.1.5.-]
  127245266: uncharacterized protein LOC127245266 [K22544; EC 3.1.5.-]
  127257876: peptidyl-prolyl cis-trans isomerase Pin1-like [K09578; EC 5.2.1.8]
  127261125: peptidyl-prolyl cis-trans isomerase Pin1-like [K09578; EC 5.2.1.8]
  127262251: peptidyl-prolyl cis-trans isomerase Pin1-like [K09578; EC 5.2.1.8]
  127255659: chromatin structure-remodeling complex protein BSH [K11648]
  127245475: uncharacterized protein LOC127245475 [K14398]
  127247502: uncharacterized protein LOC127247502 isoform X1 [K14398]
  127249736: uncharacterized protein LOC127249736 [K14398]
  127241727: transportin MOS14 isoform X1 [K15436]
  127257818: transportin MOS14 isoform X1 [K15436]
  127247501: histone acetyltransferase HAC1-like [K04498; EC 2.3.1.48]
  127254828: histone acetyltransferase HAC1-like isoform X1 [K04498; EC 2.3.1.48]
  127265847: histone acetyltransferase HAC1-like isoform X1 [K04498; EC 2.3.1.48]
  127244196: histone acetyltransferase GCN5 [K06062; EC 2.3.1.48]
  127245270: cyclin-T1-3-like isoform X1 [K15188]
  127249332: cyclin-T1-3-like isoform X1 [K15188]
  127256917: cyclin-T1-3-like isoform X1 [K15188]
  127260491: cyclin-T1-3-like [K15188]
  127261707: cyclin-T1-3-like [K15188]
  127266541: cyclin-T1-4-like [K15188]
  127246391: transcription elongation factor SPT4 homolog 2-like isoform X1 [K15171]
  127257143: putative transcription elongation factor SPT5 homolog 1 [K15172]
  127256184: protein EXPORTIN 1A isoform X1 [K14290]
  127243363: GTP-binding nuclear protein Ran-A1 [K07936]
  127255453: GTP-binding nuclear protein Ran-3 [K07936]
  127244875: protein ELC-like isoform X1 [K12183]
  127254859: vacuolar protein sorting-associated protein 20 homolog 2 [K12195]
  127255572: vacuolar protein sorting-associated protein 32 homolog 2-like [K12194]
  127265755: vacuolar protein sorting-associated protein 32 homolog 2-like [K12194]
  127266389: vacuolar protein sorting-associated protein 32 homolog 2-like [K12194]
  127261165: vacuolar-sorting protein BRO1 [K12200]
  127243914: protein SUPPRESSOR OF K(+) TRANSPORT GROWTH DEFECT 1 [K12196]
